# Cell cycle organisation > mitosis and meiosis > meiotic recombination > meiotic crossover > FANCM-MHF DNA remodeling complex > component MHF2

Organism: Acer truncatum
Source: MapMan bin assignment (PLAZA 5.0)

Genes assigned to this bin (1):
- Atru.chr9.1808

Identifier: 13.3.5.5.4.3
Parent bin: Cell cycle organisation > mitosis and meiosis > meiotic recombination > meiotic crossover > FANCM-MHF DNA remodeling complex
